# Lipoic acid metabolism - Entomomonas moraniae
KEGG pathway emo00785
Organism: Entomomonas moraniae (Prokaryotes > Bacteria > other Gammaproteobacteria > Entomomonas)
Genes are placed on KEGG's reference pathway by orthology. The organism may not use every step.
Class: Metabolism > Metabolism of cofactors and vitamins

Pyruvate oxidation, pyruvate => acetyl-CoA (module M00307, complete in this genome):
Step 1: Pyruvate + Thiamin diphosphate => 2-(alpha-Hydroxyethyl)thiamine diphosphate. Pyruvate + Thiamin diphosphate <=> 2-(alpha-Hydroxyethyl)thiamine diphosphate + CO2 (R00014, EC 1.2.4.1). Catalysed by pyruvate dehydrogenase E1 component: aceE (DM558_08940).
Step 2: 2-(alpha-Hydroxyethyl)thiamine diphosphate + Enzyme N6-(lipoyl)lysine <=> [Dihydrolipoyllysine-residue acetyltransferase] S-acetyldihydrolipoyllysine + Thiamin diphosphate (R03270, EC 1.2.4.1). Catalysed by pyruvate dehydrogenase E1 component: aceE.
Step 3: [Dihydrolipoyllysine-residue acetyltransferase] S-acetyldihydrolipoyllysine => Acetyl-CoA + Enzyme N6-(dihydrolipoyl)lysine. Acetyl-CoA + Enzyme N6-(dihydrolipoyl)lysine <=> CoA + [Dihydrolipoyllysine-residue acetyltransferase] S-acetyldihydrolipoyllysine (R02569, EC 2.3.1.12). Catalysed by pyruvate dehydrogenase E2 component (dihydrolipoyllysine-residue acetyltransferase): aceF (DM558_08935).
Alternative to steps 1-3: Pyruvate => Acetyl-CoA. Pyruvate + CoA + NAD+ <=> Acetyl-CoA + CO2 + NADH + H+ (R00209, EC 1.2.1.104). Catalysed by pyruvate dehydrogenase E1 component: aceE; dihydrolipoyl dehydrogenase: lpdA (DM558_08295); pyruvate dehydrogenase E2 component (dihydrolipoyllysine-residue acetyltransferase): aceF.
Step 4: Enzyme N6-(dihydrolipoyl)lysine <=> Enzyme N6-(lipoyl)lysine. Enzyme N6-(dihydrolipoyl)lysine + NAD+ <=> Enzyme N6-(lipoyl)lysine + NADH + H+ (R07618, EC 1.8.1.4). Catalysed by dihydrolipoyl dehydrogenase: lpdA.

Lipoic acid biosynthesis, plants and bacteria, octanoyl-ACP => dihydrolipoyl-E2/H (module M00881, complete in this genome):
Step 1: Octanoyl-[acp] => [Lipoyl-carrier protein E2]-N6-octanoyl-L-lysine. Octanoyl-[acp] + Lipoyl-carrier protein E2 <=> [Lipoyl-carrier protein E2]-N6-octanoyl-L-lysine + Acyl-carrier protein (R12427, EC 2.3.1.181). Catalysed by lipoyl(octanoyl) transferase: lipB (DM558_11015).
Step 2: [Lipoyl-carrier protein E2]-N6-octanoyl-L-lysine => Enzyme N6-(dihydrolipoyl)lysine. [Lipoyl-carrier protein E2]-N6-octanoyl-L-lysine + [Fe-S] cluster scaffold protein carrying a [4Fe-4S]2+ cluster + 2 S-Adenosyl-L-methionine + 2 Reduced [2Fe-2S] ferredoxin + 8 H+ <=> Enzyme N6-(dihydrolipoyl)lysine + [Fe-S] cluster scaffold protein + 2 Hydrogen sulfide + 4 Fe2+ + 2 L-Methionine + 2 5'-Deoxyadenosine + 2 Oxidized [2Fe-2S] ferredoxin (R12423, EC 2.8.1.8). Catalysed by lipoyl synthase: lipA (DM558_11050).
Step 3: From the substrate of step 1: Octanoyl-[acp] => [Glycine cleavage system H]-N6-octanoyl-L-lysine. Octanoyl-[acp] + Glycine cleavage system H <=> [Glycine cleavage system H]-N6-octanoyl-L-lysine + Acyl-carrier protein (R12428, EC 2.3.1.181). Catalysed by lipoyl(octanoyl) transferase: lipB.
Step 4: [Glycine cleavage system H]-N6-octanoyl-L-lysine => Dihydrolipoylprotein. [Glycine cleavage system H]-N6-octanoyl-L-lysine + [Fe-S] cluster scaffold protein carrying a [4Fe-4S]2+ cluster + 2 S-Adenosyl-L-methionine + 2 Reduced [2Fe-2S] ferredoxin + 8 H+ <=> Dihydrolipoylprotein + [Fe-S] cluster scaffold protein + 2 Hydrogen sulfide + 4 Fe2+ + 2 L-Methionine + 2 5'-Deoxyadenosine + 2 Oxidized [2Fe-2S] ferredoxin (R12424, EC 2.8.1.8). Catalysed by lipoyl synthase: lipA.

Glycine cleavage system (module M00621, partly present):
Step 1: Glycine + Lipoylprotein => [Protein]-S8-aminomethyldihydrolipoyllysine + CO2. Reaction R03425. No gene is listed for this step.
Step 2: [Protein]-S8-aminomethyldihydrolipoyllysine + Tetrahydrofolate <=> Dihydrolipoylprotein + 5,10-Methylenetetrahydrofolate + Ammonia (R04125, EC 2.1.2.10). Catalysed by glycine cleavage system T protein (aminomethyltransferase): gcvT (DM558_11425).
Step 3: Dihydrolipoylprotein <=> Lipoylprotein. Dihydrolipoylprotein + NAD+ <=> Lipoylprotein + NADH + H+ (R03815, EC 1.8.1.4). Catalysed by dihydrolipoyl dehydrogenase: lpdA.
Step 4: From the substrate of step 2: Glycine + Tetrahydrofolate => Ammonia + 5,10-Methylenetetrahydrofolate. Glycine + Tetrahydrofolate + NAD+ <=> 5,10-Methylenetetrahydrofolate + Ammonia + CO2 + NADH + H+ (R01221, EC 1.4.1.27). Catalysed by dihydrolipoyl dehydrogenase: lpdA; glycine cleavage system T protein (aminomethyltransferase): gcvT; glycine cleavage system H protein: gcvH (DM558_11420).

Further reactions:
2-Oxoglutarate + Thiamin diphosphate => 3-Carboxy-1-hydroxypropyl-ThPP. 2-Oxoglutarate + Thiamin diphosphate <=> 3-Carboxy-1-hydroxypropyl-ThPP + CO2 (R00621, EC 1.2.4.2). Catalysed by 2-oxoglutarate dehydrogenase E1 component: DM558_08305.
3-Carboxy-1-hydroxypropyl-ThPP + Enzyme N6-(lipoyl)lysine <=> [Dihydrolipoyllysine-residue succinyltransferase] S-succinyldihydrolipoyllysine + Thiamin diphosphate (R03316, EC 1.2.4.2). Catalysed by 2-oxoglutarate dehydrogenase E1 component: DM558_08305.
[Dihydrolipoyllysine-residue succinyltransferase] S-glutaryldihydrolipoyllysine => Enzyme N6-(dihydrolipoyl)lysine + Glutaryl-CoA. Glutaryl-CoA + Enzyme N6-(dihydrolipoyl)lysine <=> CoA + [Dihydrolipoyllysine-residue succinyltransferase] S-glutaryldihydrolipoyllysine (R02571, EC 2.3.1.61). Catalysed by 2-oxoglutarate dehydrogenase E2 component (dihydrolipoamide succinyltransferase): DM558_08300.
[Dihydrolipoyllysine-residue succinyltransferase] S-succinyldihydrolipoyllysine => Succinyl-CoA + Enzyme N6-(dihydrolipoyl)lysine. Succinyl-CoA + Enzyme N6-(dihydrolipoyl)lysine <=> CoA + [Dihydrolipoyllysine-residue succinyltransferase] S-succinyldihydrolipoyllysine (R02570, EC 2.3.1.61). Catalysed by 2-oxoglutarate dehydrogenase E2 component (dihydrolipoamide succinyltransferase): DM558_08300.

Modules complete in this genome:
Pyruvate oxidation, pyruvate => acetyl-CoA (M00307)
Lipoic acid biosynthesis, plants and bacteria, octanoyl-ACP => dihydrolipoyl-E2/H (M00881)
